A KEGG organism pathway
Organism: Opisthorchis viverrini (Southeast Asian liver fluke) (Eukaryotes > Animals > other Protostomes > Flatworms)
Projected from a reference pathway through KEGG orthologs, so not all of it need apply to this organism.
Only part of this genome's gene assignments is listed here.

[Interactions and regulation (reference wiring, genes placed by orthology)]
T265_02419 [RAPTOR] binds T265_09902 [MTOR].
T265_09902 [MTOR] binds T265_06242 [MLST8].
The complex of T265_02419 [RAPTOR] + T265_09902 [MTOR] + T265_06242 [MLST8] inhibits the complex of T265_01981 [ATG13] + T265_09850 [ATG101] by phosphorylation.
The complex of T265_02419 [RAPTOR] + T265_09902 [MTOR] + T265_06242 [MLST8] activates T265_07736 [IGBP1].
T265_01981 [ATG13] binds T265_09850 [ATG101].
T265_03302 [PIK3C3] activates 1-Phosphatidyl-D-myo-inositol by phosphorylation.
T265_14820 [ATG16L1] activates T265_04419 [ATG3].
T265_07624 [ATG4]/T265_15019 [ATG4] inhibits Phosphatidylethanolamine.

[Genes]
T265_03302: hypothetical protein [K00914; EC 2.7.1.137]
T265_09902: hypothetical protein [K07203; EC 2.7.11.1]
T265_02419: hypothetical protein [K07204]
T265_06242: hypothetical protein [K08266]
T265_01981: hypothetical protein [K08331]
T265_00185: hypothetical protein [K08333; EC 2.7.11.1]
T265_13374: hypothetical protein [K08337]
T265_07624: hypothetical protein [K08342; EC 3.4.22.-]
T265_15019: hypothetical protein [K08342; EC 3.4.22.-]
T265_04419: hypothetical protein [K08343]
T265_07736: hypothetical protein [K17606]
T265_14820: hypothetical protein [K17890]
T265_12945: hypothetical protein [K17907]
T265_02386: hypothetical protein [K17908]
T265_09850: hypothetical protein [K19730]

The pathway described above: Autophagy - other - Opisthorchis viverrini (Southeast Asian liver fluke)
KEGG pathway ovi04136
Class: Cellular Processes > Transport and catabolism
